Organism: Trametes pubescens. Proteins placed by automatic annotation (unreviewed entries).

Other members. Genes: TRAPUB_12951 (A0A1M2VSE1), TRAPUB_8758 (A0A1M2W4B8)

Pathway: FMN biosynthesis (cofactor biosynthesis) in Trametes pubescens.
